RNA processing > organelle machinery > RNA modification > C-to-U RNA editing > PPR-type RNA editing factor activities > RNA editing factor (OTP86)
Actinidia chinensis, MapMan bin assignment (PLAZA 5.0)

Identifier: 16.11.3.3.4.51
Parent bin: RNA processing > organelle machinery > RNA modification > C-to-U RNA editing > PPR-type RNA editing factor activities

Genes assigned to this bin (1):
- Actinidia19963
